KBase model GCF_000317475.1: Alanine, aspartate and glutamate metabolism
Organism: Phormidium nigroviride PCC 7112
16 reactions and 25 genes.
The model file names no subsystems; reactions are grouped by the subsystem or pathway that their identifiers have in BiGG, VMH, KEGG or MetaCyc, so a group may be only a fragment of its pathway.

- H2O + NADP + 4-Oxobutanoate => NADPH + Succinate + 2 H+ in the cytosol. Succinate-semialdehyde:NADP+ oxidoreductase (EC 1.2.1.16, 1.2.1.79), encoded by OSC7112_RS00630.
- H2O + O2 + L-Aspartate => NH3 + H2O2 + Oxaloacetate in the cytosol. L-Aspartic acid:oxygen oxidoreductase (deaminating) (EC 1.4.3.16, 1.4.3.2), encoded by OSC7112_RS23590.
- 2-Oxoglutarate + L-Aspartate <=> L-Glutamate + Oxaloacetate in the cytosol. L-Aspartate:2-oxoglutarate aminotransferase (EC 2.6.1.1), encoded by OSC7112_RS17085 and OSC7112_RS08395 and OSC7112_RS10905 and OSC7112_RS01260.
- L-Glutamine + D-fructose-6-phosphate <=> L-Glutamate + D-Glucosamine phosphate in the cytosol. L-glutamine:D-fructose-6-phosphate isomerase (deaminating) (EC 2.6.1.16), encoded by OSC7112_RS11080.
- 2 H2O + NAD + 1-Pyrroline-5-carboxylate <=> NADH + L-Glutamate + H+ in the cytosol. (S)-1-pyrroline-5-carboxylate:NAD+ oxidoreductase (EC 1.5.1.12), encoded by OSC7112_RS04360.
- ATP + NH3 + L-Glutamate => ADP + Phosphate + L-Glutamine + H+ in the cytosol. L-Glutamate:ammonia ligase (ADP-forming) (EC 6.3.1.2), encoded by OSC7112_RS12890 or OSC7112_RS26470.
- H2O + ATP + L-Aspartate + L-Glutamine => PPi + AMP + L-Glutamate + 2 H+ + L-Asparagine in the cytosol. L-aspartate:L-glutamine amido-ligase (AMP-forming) (EC 6.3.5.4), encoded by OSC7112_RS05035.
- H2O + NADP + L-Glutamate <=> NADPH + NH3 + 2-Oxoglutarate + H+ in the cytosol. L-Glutamate:NADP+ oxidoreductase (deaminating) (EC 1.4.1.3, 1.4.1.4), encoded by OSC7112_RS08300.
- NADP + 2 L-Glutamate <=> NADPH + 2-Oxoglutarate + L-Glutamine + H+ in the cytosol. L-Glutamate:NADP+ oxidoreductase (transaminating) (EC 1.4.1.13), encoded by OSC7112_RS23190 and OSC7112_RS19115 and OSC7112_RS07875.
- H2O + L-Glutamine => NH3 + L-Glutamate in the cytosol. L-Glutamine amidohydrolase (EC 3.5.1.2, 3.5.1.38, 6.3.5.4), encoded by OSC7112_RS05665 or OSC7112_RS29650.
- L-Glutamate + H+ => CO2 + GABA in the cytosol. L-glutamate 1-carboxy-lyase (4-aminobutanoate-forming) (EC 4.1.1.15), encoded by OSC7112_RS25840.
- H2O + NAD + 4-Oxobutanoate => NADH + Succinate + 2 H+ in the cytosol. Succinate-semialdehyde:NAD+ oxidoreductase (EC 1.2.1.16, 1.2.1.24), encoded by OSC7112_RS00630.
- H2O + NAD + L-Alanine <=> NADH + NH3 + Pyruvate + H+ in the cytosol. L-Alanine:NAD+ oxidoreductase (deaminating) (EC 1.4.1.1), encoded by OSC7112_RS02980.
- ATP + L-Aspartate + Citrulline <=> PPi + AMP + 2 H+ + L-Argininosuccinate in the cytosol. L-Citrulline:L-aspartate ligase (AMP-forming) (EC 6.3.4.5), encoded by OSC7112_RS11245.
- L-Argininosuccinate <=> L-Arginine + Fumarate in the cytosol. 2-(Nomega-L-arginino)succinate arginine-lyase (fumarate-forming) (EC 4.3.2.1), encoded by OSC7112_RS34790 and OSC7112_RS06850 and OSC7112_RS30440 and OSC7112_RS14730.
- L-Aspartate <=> NH3 + Fumarate in the cytosol. L-Aspartate ammonia-lyase (EC 3.5.1.38, 4.3.1.1), encoded by OSC7112_RS18205.

Genes: OSC7112_RS00630, OSC7112_RS23590, OSC7112_RS05035, OSC7112_RS34790, OSC7112_RS06850, OSC7112_RS30440, OSC7112_RS14730, OSC7112_RS11080, OSC7112_RS04360, OSC7112_RS12890, OSC7112_RS26470, OSC7112_RS05665, OSC7112_RS29650, OSC7112_RS08300, OSC7112_RS02980, OSC7112_RS17085, OSC7112_RS08395, OSC7112_RS10905, OSC7112_RS01260, OSC7112_RS25840, OSC7112_RS11245, OSC7112_RS23190, OSC7112_RS19115, OSC7112_RS07875, OSC7112_RS18205